Pathway: Selenocompound metabolism - Hydractinia symbiolongicarpus
KEGG pathway hsy00450
Organism: Hydractinia symbiolongicarpus (Eukaryotes > Animals > other Eumetazoa > Cnidarians)
Derived from the reference map by orthology, which does not show that the pathway is active here.
Class: Metabolism > Metabolism of other amino acids

[Reactions]
  L-Selenocysteine => L-Alanine + Hydrogen selenide. L-Selenocysteine + Reduced acceptor <=> Hydrogen selenide + L-Alanine + Acceptor (R03599, EC 4.4.1.16). Catalysed by selenocysteine lyase: 130614817.
  Hydrogen selenide => Selenophosphoric acid. ATP + Hydrogen selenide + H2O <=> AMP + Selenophosphoric acid + Orthophosphate (R03595, EC 2.7.9.3). Catalysed by selenide, water dikinase: 130625789.
  O-Phosphoseryl-tRNA(Sec) + Selenophosphoric acid => L-Selenocysteinyl-tRNA(Sec). O-Phosphoseryl-tRNA(Sec) + Selenophosphoric acid + H2O <=> L-Selenocysteinyl-tRNA(Sec) + 2 Orthophosphate (R08224, EC 2.9.1.2). Catalysed by O-phospho-L-seryl-tRNASec:L-selenocysteinyl-tRNA synthase: 130645354.
  Selenate => Adenylyl selenate. ATP + Selenate <=> Diphosphate + Adenylyl selenate (R04929, EC 2.7.7.4). Catalysed by 3'-phosphoadenosine 5'-phosphosulfate synthase: 130644919.
  Se-Methyl-L-selenocysteine => Methaneselenol. Se-Methyl-L-selenocysteine + H2O <=> Pyruvate + Ammonia + Methaneselenol (R09366, EC 4.4.1.1, 4.4.1.13). Catalysed by kynurenine---oxoglutarate transaminase / cysteine-S-conjugate beta-lyase / glutamine---phenylpyruvate transaminase: 130612522; cystathionine gamma-lyase: 130630450.
  Se-Methyl-L-selenocysteine => Methylselenopyruvate. Se-Methyl-L-selenocysteine + 4-Methylthio-2-oxobutanoic acid <=> Methylselenopyruvate + L-Methionine (R09373, EC 2.6.1.-). Catalysed by kynurenine---oxoglutarate transaminase / cysteine-S-conjugate beta-lyase / glutamine---phenylpyruvate transaminase: 130612522.
  L-Selenocystathionine => Selenohomocysteine. L-Selenocystathionine + H2O <=> Selenohomocysteine + Ammonia + Pyruvate (R04941, EC 4.4.1.13). Catalysed by kynurenine---oxoglutarate transaminase / cysteine-S-conjugate beta-lyase / glutamine---phenylpyruvate transaminase: 130612522.
  Selenohomocysteine => L-Selenomethionine. Selenohomocysteine + 5-Methyltetrahydropteroyltri-L-glutamate <=> L-Selenomethionine + Tetrahydropteroyltri-L-glutamate (R09365, EC 2.1.1.13). Catalysed by 5-methyltetrahydrofolate--homocysteine methyltransferase: 130657972.
  L-Selenomethionine => Methaneselenol. L-Selenomethionine + H2O <=> Methaneselenol + Ammonia + 2-Oxobutanoate (R04770, EC 4.4.1.1). Catalysed by cystathionine gamma-lyase: 130630450.
  L-Selenomethionine => Selenomethionyl-tRNA(Met). ATP + L-Selenomethionine + tRNA(Met) <=> AMP + Diphosphate + Selenomethionyl-tRNA(Met) (R04773, EC 6.1.1.10). Catalysed by methionyl-tRNA synthetase: 130621553.
  Selenite => Hydrogen selenide. Hydrogen selenide + 3 NADP+ + 3 H2O <=> Selenite + 3 NADPH + 5 H+ (R03596, EC 1.8.1.9). Catalysed by thioredoxin reductase (NADPH): 130625386.
  L-Seryl-tRNA(Sec) => O-Phosphoseryl-tRNA(Sec). L-Seryl-tRNA(Sec) + ATP <=> O-Phosphoseryl-tRNA(Sec) + ADP (R08223, EC 2.7.1.164). Catalysed by O-phosphoseryl-tRNA(Sec) kinase: 130641482.
  Methylselenic acid => Methaneselenol. 2 NADPH + 2 H+ + Methylselenic acid <=> 2 NADP+ + 2 H2O + Methaneselenol (R09372, EC 1.8.1.9). Catalysed by thioredoxin reductase (NADPH): 130625386.
